Organism: Aspergillus coremiiformis. Proteins placed by automatic annotation (unreviewed entries).

Sub-pathway: protoheme from protoporphyrin-IX
Step 1 of 1: protoporphyrin ferrochelatase (EC 4.98.1.1). Genes: BDV28DRAFT_140180 (A0A5N6YYA7)
  heme b + 2 H(+) = protoporphyrin IX + Fe(2+) [RHEA:22584]

Pathway: protoheme biosynthesis (porphyrin-containing compound metabolism) in Aspergillus coremiiformis.
